Organism: Dermacoccus nishinomiyaensis. Proteins placed by automatic annotation (unreviewed entries).

Sub-pathway: 1-deoxy-D-xylulose 5-phosphate from D-glyceraldehyde 3-phosphate and pyruvate
Step 1 of 1: 1-deoxy-D-xylulose-5-phosphate synthase (EC 2.2.1.7). Genes: dxs (HX89_06465, A0A075JKN0)
  D-glyceraldehyde 3-phosphate + pyruvate + H(+) = 1-deoxy-D-xylulose 5-phosphate + CO2 [RHEA:12605]

Pathway: 1-deoxy-D-xylulose 5-phosphate biosynthesis (metabolic intermediate biosynthesis) in Dermacoccus nishinomiyaensis.
